A KEGG organism pathway
Organism: Halorubrum ezzemoulense (Prokaryotes > Archaea > Methanobacteriota > Halorubrum)
Derived from the reference map by orthology, which does not show that the pathway is active here.

[Reactions]
  3-Hydroxy-L-kynurenine => 3-Hydroxyanthranilate. 3-Hydroxy-L-kynurenine + H2O <=> 3-Hydroxyanthranilate + L-Alanine (R02668, EC 3.7.1.3). Catalysed by kynureninase: kynU (EO776_01250).
  3-Hydroxyanthranilate => Cinnavalininate. 2 3-Hydroxyanthranilate + 4 Oxygen <=> Cinnavalininate + 2 Superoxide + 2 Hydrogen peroxide + 2 H+ (R02670, EC 1.11.1.21). Catalysed by catalase-peroxidase: katG (EO776_16915), katG (EO776_00705).
  Indole-3-acetaldehyde => Indole-3-acetate. Indole-3-acetaldehyde + NAD+ + H2O <=> Indole-3-acetate + NADH + H+ (R02678, EC 1.2.1.3). Catalysed by aldehyde dehydrogenase (NAD+): EO776_16160, EO776_16180, EO776_06065.
  (Indol-3-yl)acetamide => Indole-3-acetate. (Indol-3-yl)acetamide + H2O <=> Indole-3-acetate + Ammonia (R03096, EC 3.5.1.4). Catalysed by amidase: EO776_11900.
  L-Formylkynurenine => Formylanthranilate. L-Formylkynurenine + H2O <=> Formylanthranilate + L-Alanine (R03936, EC 3.7.1.3). Catalysed by kynureninase: kynU.
  L-Kynurenine => Anthranilate. L-Kynurenine + H2O <=> Anthranilate + L-Alanine (R00987, EC 3.7.1.3). Catalysed by kynureninase: kynU.
  2-Oxoadipate => Glutaryl-CoA. 2-Oxoadipate + CoA + NAD+ <=> Glutaryl-CoA + CO2 + NADH + H+ (R01933, EC 1.2.1.-). Catalysed by dihydrolipoyl dehydrogenase: lpdA (EO776_00700).
  Glutaryl-CoA => Crotonoyl-CoA. Glutaryl-CoA + Electron-transferring flavoprotein <=> Crotonoyl-CoA + Reduced electron-transferring flavoprotein + CO2 (R02488, EC 1.3.8.6). Catalysed by glutaryl-CoA dehydrogenase: EO776_11345.
  Acetoacetyl-CoA => Acetyl-CoA. 2 Acetyl-CoA <=> CoA + Acetoacetyl-CoA (R00238, EC 2.3.1.9). Catalysed by acetyl-CoA C-acetyltransferase: EO776_07305, EO776_16200, EO776_04290.
  5-Hydroxyindoleacetaldehyde => 5-Hydroxyindoleacetate. 5-Hydroxyindoleacetaldehyde + NAD+ + H2O <=> 5-Hydroxyindoleacetate + H+ + NADH (R04903, EC 1.2.1.3). Catalysed by aldehyde dehydrogenase (NAD+): EO776_16160, EO776_16180, EO776_06065.

Name of this pathway: Tryptophan metabolism - Halorubrum ezzemoulense
KEGG pathway hezz00380
Class: Metabolism > Amino acid metabolism
